AGORA2 Enterococcus faecalis PC1 1: Tryptophan metabolism
Organism: Enterococcus faecalis PC1 1
6 reactions and 5 genes.

- 3-hydroxy-L-kynurenine + proton => 3-Hydroxykynurenamine + Carbon dioxide in the cytosol. 3-Hydroxykynurenamine Decarboxy-Lyase (EC 1.1.1.59), encoded by WP_002355939.1.
- 2 Acetyl-CoA <=> Acetoacetyl-CoA + Coenzyme A in the cytosol. Acetyl Coenzyme A C-Acetyltransferase (EC 2.3.1.9), no gene assigned. Rhea 21039; KEGG R00238; MetaNetX MNXR95194.
- 5-(beta-Formylethyl)-4,6-dihydroxypicolinate + Water + Nicotinamide adenine dinucleotide phosphate <=> 5-(beta-Carboxyethyl)-4,6-dihydroxypicolinate + 2 proton + Nicotinamide adenine dinucleotide phosphate - reduced in the cytosol. 5-(2-Formylethyl)-4,6-dihydroxypicolinate: NADP+ Oxidoreductase, encoded by CUI_RS13390 or WP_002381968.1.
- 5-(beta-Formylethyl)-4,6-dihydroxypicolinate + Water + Nicotinamide adenine dinucleotide <=> 5-(beta-Carboxyethyl)-4,6-dihydroxypicolinate + 2 proton + Nicotinamide adenine dinucleotide - reduced in the cytosol. 5-(2-Formylethyl)-4,6-dihydroxypicolinate: NAD+ Oxidoreductase, encoded by WP_002381968.1 or CUI_RS13390.
- 3-hydroxyanthranilate <=> 2-Aminophenol + Carbon dioxide in the cytosol. 3-Hydroxyanthranilate carboxylyase, encoded by WP_002355939.1.
- 2 3-hydroxyanthranilate + 4 O2 => Cinnavalininate + 2 Hydrogen peroxide + 4 proton + 2 superoxide in the cytosol. Catalase (EC 1.11.1.6), encoded by CUI_RS16250 or WP_002365671.1. KEGG R02670.